Pathway: Citrate cycle (TCA cycle) - Vreelandella piezotolerans
KEGG pathway hpiz00020
Organism: Vreelandella piezotolerans (Prokaryotes > Bacteria > other Gammaproteobacteria > Vreelandella)
Genes are placed on KEGG's reference pathway by orthology. The organism may not use every step.
Class: Metabolism > Carbohydrate metabolism

The citrate cycle (TCA cycle, Krebs cycle) is an important aerobic pathway for the final steps of the oxidation of carbohydrates and fatty acids. The cycle starts with acetyl-CoA, the activated form of acetate, derived from glycolysis and pyruvate oxidation for carbohydrates and from beta oxidation of fatty acids. The two-carbon acetyl group in acetyl-CoA is transferred to the four-carbon compound of oxaloacetate to form the six-carbon compound of citrate. In a series of reactions two carbons in citrate are oxidized to CO2 and the reaction pathway supplies NADH for use in the oxidative phosphorylation and other metabolic processes. The pathway also supplies important precursor metabolites including 2-oxoglutarate. At the end of the cycle the remaining four-carbon part is transformed back to oxaloacetate. According to the genome sequence data, many organisms seem to lack genes for the full cycle, but contain genes for specific segments.

Citrate cycle (TCA cycle, Krebs cycle) (module M00009, complete in this genome):
1. Acetyl-CoA + Oxaloacetate <=> Citrate. Citrate + CoA <=> Acetyl-CoA + H2O + Oxaloacetate (R00351, EC 2.3.3.1). Catalysed by citrate synthase: gltA (GYM47_05095).
2. Citrate <=> Isocitrate. Citrate <=> cis-Aconitate + H2O (R01325, EC 4.2.1.3). Catalysed by aconitate hydratase: acnA (GYM47_14850), GYM47_16455; aconitate hydratase 2 / 2-methylisocitrate dehydratase: acnB (GYM47_07890). Then: Isocitrate <=> cis-Aconitate + H2O (R01900, EC 4.2.1.3). Catalysed by aconitate hydratase: acnA, GYM47_16455; aconitate hydratase 2 / 2-methylisocitrate dehydratase: acnB. Alternatively: Citrate <=> Isocitrate (R01324, EC 4.2.1.3). Catalysed by aconitate hydratase: acnA, GYM47_16455; aconitate hydratase 2 / 2-methylisocitrate dehydratase: acnB.
3. Isocitrate => 2-Oxoglutarate. Isocitrate + NADP+ <=> Oxalosuccinate + NADPH + H+ (R01899, EC 1.1.1.42). Catalysed by isocitrate dehydrogenase: GYM47_05320. Then: Oxalosuccinate <=> 2-Oxoglutarate + CO2 (R00268, EC 1.1.1.42). Catalysed by isocitrate dehydrogenase: GYM47_05320. Alternatively: Isocitrate + NADP+ <=> 2-Oxoglutarate + CO2 + NADPH + H+ (R00267, EC 1.1.1.42). Catalysed by isocitrate dehydrogenase: GYM47_05320. Alternatively: Isocitrate + NAD+ <=> 2-Oxoglutarate + CO2 + NADH + H+ (R00709, EC 1.1.1.41). Catalysed by isocitrate dehydrogenase (NAD+): GYM47_13470.
4. 2-Oxoglutarate + Enzyme N6-(lipoyl)lysine => [Dihydrolipoyllysine-residue succinyltransferase] S-succinyldihydrolipoyllysine. 2-Oxoglutarate + Thiamin diphosphate <=> 3-Carboxy-1-hydroxypropyl-ThPP + CO2 (R00621, EC 1.2.4.2). Catalysed by 2-oxoglutarate dehydrogenase E1 component: GYM47_05120. Then: 3-Carboxy-1-hydroxypropyl-ThPP + Enzyme N6-(lipoyl)lysine <=> [Dihydrolipoyllysine-residue succinyltransferase] S-succinyldihydrolipoyllysine + Thiamin diphosphate (R03316, EC 1.2.4.2). Catalysed by 2-oxoglutarate dehydrogenase E1 component: GYM47_05120. Alternatively: 2-Oxoglutarate + Enzyme N6-(lipoyl)lysine <=> [Dihydrolipoyllysine-residue succinyltransferase] S-succinyldihydrolipoyllysine + CO2 (R01700, EC 1.2.4.2). Catalysed by 2-oxoglutarate dehydrogenase E1 component: GYM47_05120.
5. [Dihydrolipoyllysine-residue succinyltransferase] S-succinyldihydrolipoyllysine <=> Succinyl-CoA + Enzyme N6-(dihydrolipoyl)lysine. Succinyl-CoA + Enzyme N6-(dihydrolipoyl)lysine <=> CoA + [Dihydrolipoyllysine-residue succinyltransferase] S-succinyldihydrolipoyllysine (R02570, EC 2.3.1.61). Catalysed by 2-oxoglutarate dehydrogenase E2 component (dihydrolipoamide succinyltransferase): odhB (GYM47_05125).
6. Enzyme N6-(dihydrolipoyl)lysine <=> Enzyme N6-(lipoyl)lysine. Enzyme N6-(dihydrolipoyl)lysine + NAD+ <=> Enzyme N6-(lipoyl)lysine + NADH + H+ (R07618, EC 1.8.1.4). Catalysed by dihydrolipoyl dehydrogenase: lpdA (GYM47_05130).
7. Succinyl-CoA <=> Succinate. ATP + Succinate + CoA <=> ADP + Orthophosphate + Succinyl-CoA (R00405, EC 6.2.1.5). Catalysed by succinyl-CoA synthetase alpha subunit: sucD (GYM47_05140); succinyl-CoA synthetase beta subunit: sucC (GYM47_05135).
8. Succinate <=> Fumarate. Quinone + Succinate <=> Hydroquinone + Fumarate (R02164, EC 1.3.5.1). Catalysed by succinate dehydrogenase flavoprotein subunit: GYM47_05110; succinate dehydrogenase iron-sulfur subunit: GYM47_05115; succinate dehydrogenase cytochrome b subunit: sdhC (GYM47_05100); succinate dehydrogenase membrane anchor subunit: sdhD (GYM47_05105); succinate dehydrogenase flavoprotein subunit: frdA (GYM47_15745); succinate dehydrogenase iron-sulfur subunit: GYM47_15740; succinate dehydrogenase subunit C: GYM47_15735; succinate dehydrogenase subunit D: GYM47_15730.
9. Fumarate <=> (S)-Malate. (S)-Malate <=> Fumarate + H2O (R01082, EC 4.2.1.2). Catalysed by fumarate hydratase, class I: GYM47_08845; fumarate hydratase, class II: GYM47_07735.
10. (S)-Malate => Oxaloacetate. (S)-Malate + NAD+ <=> Oxaloacetate + NADH + H+ (R00342, EC 1.1.1.37). Catalysed by malate dehydrogenase: GYM47_11565. Alternatively: (S)-Malate + Quinone <=> Oxaloacetate + Hydroquinone (R00361, EC 1.1.5.4). Catalysed by malate dehydrogenase (quinone): mqo (GYM47_12500).

Pyruvate oxidation, pyruvate => acetyl-CoA (module M00307, complete in this genome):
1. Pyruvate + Thiamin diphosphate => 2-(alpha-Hydroxyethyl)thiamine diphosphate. Pyruvate + Thiamin diphosphate <=> 2-(alpha-Hydroxyethyl)thiamine diphosphate + CO2 (R00014, EC 1.2.4.1). Catalysed by pyruvate dehydrogenase E1 component: aceE (GYM47_14150).
2. 2-(alpha-Hydroxyethyl)thiamine diphosphate + Enzyme N6-(lipoyl)lysine <=> [Dihydrolipoyllysine-residue acetyltransferase] S-acetyldihydrolipoyllysine + Thiamin diphosphate (R03270, EC 1.2.4.1). Catalysed by pyruvate dehydrogenase E1 component: aceE.
3. [Dihydrolipoyllysine-residue acetyltransferase] S-acetyldihydrolipoyllysine <=> Acetyl-CoA + Enzyme N6-(dihydrolipoyl)lysine. Acetyl-CoA + Enzyme N6-(dihydrolipoyl)lysine <=> CoA + [Dihydrolipoyllysine-residue acetyltransferase] S-acetyldihydrolipoyllysine (R02569, EC 2.3.1.12). Catalysed by pyruvate dehydrogenase E2 component (dihydrolipoyllysine-residue acetyltransferase): aceF (GYM47_14145).
- Alternative to steps 1-3: Pyruvate => Acetyl-CoA. Pyruvate + CoA + NAD+ <=> Acetyl-CoA + CO2 + NADH + H+ (R00209, EC 1.2.1.104). Catalysed by pyruvate dehydrogenase E1 component: aceE; dihydrolipoyl dehydrogenase: lpdA; pyruvate dehydrogenase E2 component (dihydrolipoyllysine-residue acetyltransferase): aceF.
4. Enzyme N6-(dihydrolipoyl)lysine <=> Enzyme N6-(lipoyl)lysine. Reaction R07618 (lpdA), as in step 6 of module M00009.

Further reactions:
- Oxaloacetate => Phosphoenolpyruvate. ATP + Oxaloacetate <=> ADP + Phosphoenolpyruvate + CO2 (R00341, EC 4.1.1.49). Catalysed by phosphoenolpyruvate carboxykinase (ATP): GYM47_11605.

Modules complete in this genome:
- Citrate cycle, first carbon oxidation, oxaloacetate => 2-oxoglutarate (M00010)
- Citrate cycle, second carbon oxidation, 2-oxoglutarate => oxaloacetate (M00011)
- Citrate cycle (TCA cycle, Krebs cycle) (M00009)
- Pyruvate oxidation, pyruvate => acetyl-CoA (M00307)
- Methylcitrate cycle (M00982)
